N(7)-methylguanine-tRNA biosynthesis in Maricaulis salignorans

Class: tRNA modification. Proteins placed by automatic annotation (unreviewed entries).

Member: tRNA (guanine(46)-N(7))-methyltransferase (EC 2.1.1.33). Genes: trmB (SAMN04488568_11760, A0A1G9V271)
  guanosine(46) in tRNA + S-adenosyl-L-methionine = N(7)-methylguanosine(46) in tRNA + S-adenosyl-L-homocysteine [RHEA:42708]
